Tricarboxylic acid cycle in Rhodotorula graminis WP1

Class: Carbohydrate metabolism. Proteins placed by automatic annotation (unreviewed entries).

Sub-pathway: succinate from succinyl-CoA (ligase route)
Step 1 of 1: succinate--CoA ligase (ADP-forming) (EC 6.2.1.5). Genes: RHOBADRAFT_64653 (A0A194S8Q4), RHOBADRAFT_42119 (A0A194SBX6)
  succinate + ATP + CoA = succinyl-CoA + ADP + phosphate [RHEA:17661]

Sub-pathway: fumarate from succinate (eukaryal route)
Step 1 of 1: succinate dehydrogenase (EC 1.3.5.1). Genes: RHOBADRAFT_65758 (A0A0P9EXB3), RHOBADRAFT_35930 (A0A194S3D2)
  a quinone + succinate = fumarate + a quinol [RHEA:40523]
